Pathway: Glycine, serine and threonine metabolism - Lichenostomus cassidix (helmeted honeyeater)
KEGG pathway lcai00260
Organism: Lichenostomus cassidix (helmeted honeyeater)
Genes are placed on KEGG's reference pathway by orthology. The organism may not use every step.
Only part of this genome's gene assignments is listed here.
Class: Metabolism > Amino acid metabolism

## Creatine pathway (module M00047, complete in this genome)
1. L-Arginine => Guanidinoacetate. L-Arginine + Glycine <=> L-Ornithine + Guanidinoacetate (R00565, EC 2.1.4.1). Catalysed by glycine amidinotransferase: GATM (146432698).
2. Guanidinoacetate => Creatine. S-Adenosyl-L-methionine + Guanidinoacetate <=> S-Adenosyl-L-homocysteine + Creatine (R01883, EC 2.1.1.2). Catalysed by guanidinoacetate N-methyltransferase: GAMT (146426188).
3. Creatine => Phosphocreatine. ATP + Creatine <=> ADP + Phosphocreatine (R01881, EC 2.7.3.2). Catalysed by creatine kinase: CKMT2 (146424202), LOC146425453 (146425453), LOC146432463 (146432463), CKB (146435917).
4. Phosphocreatine => Creatinine. Phosphocreatine <=> Creatinine + Orthophosphate (R07420). Non-enzymatic.

## Betaine metabolism, animals, betaine => glycine (module M00974, complete in this genome)
1. Betaine => N,N-Dimethylglycine. Betaine + L-Homocysteine <=> N,N-Dimethylglycine + L-Methionine (R02821, EC 2.1.1.5). Catalysed by betaine-homocysteine S-methyltransferase: LOC146424912 (146424912).
2. N,N-Dimethylglycine => Sarcosine. Reaction R01565.
3. Sarcosine => Glycine. Sarcosine + Tetrahydrofolate + Electron-transferring flavoprotein <=> Glycine + 5,10-Methylenetetrahydrofolate + Reduced electron-transferring flavoprotein (R00611, EC 1.5.8.3). Catalysed by sarcosine dehydrogenase: SARDH (146429834).

## Glycine cleavage system (module M00621, partly present)
1. Glycine + Lipoylprotein => [Protein]-S8-aminomethyldihydrolipoyllysine + CO2. Reaction R03425.
2. [Protein]-S8-aminomethyldihydrolipoyllysine + Tetrahydrofolate <=> Dihydrolipoylprotein + 5,10-Methylenetetrahydrofolate + Ammonia (R04125, EC 2.1.2.10). Catalysed by glycine cleavage system T protein (aminomethyltransferase): AMT (146431852).
3. Dihydrolipoylprotein => Lipoylprotein. Dihydrolipoylprotein + NAD+ <=> Lipoylprotein + NADH + H+ (R03815, EC 1.8.1.4). Catalysed by dihydrolipoyl dehydrogenase: DLD (146443207).
4. From the substrate of step 2: Glycine + Tetrahydrofolate => Ammonia + 5,10-Methylenetetrahydrofolate. Glycine + Tetrahydrofolate + NAD+ <=> 5,10-Methylenetetrahydrofolate + Ammonia + CO2 + NADH + H+ (R01221, EC 1.4.1.27). Catalysed by dihydrolipoyl dehydrogenase: DLD; glycine cleavage system T protein (aminomethyltransferase): AMT.

## Further reactions
* Sarcosine => Glycine. Sarcosine + H2O + Oxygen <=> Glycine + Formaldehyde + Hydrogen peroxide (R00610, EC 1.5.3.1). Catalysed by sarcosine oxidase / L-pipecolate oxidase: PIPOX (146429154).
* L-Serine => Pyruvate. L-Serine <=> Pyruvate + Ammonia (R00220, EC 4.3.1.19). Catalysed by threonine dehydratase: LOC146435481 (146435481).
* O-Phospho-L-serine => L-Serine. O-Phospho-L-serine + H2O <=> L-Serine + Orthophosphate (R00582, EC 3.1.3.3). Catalysed by phosphoserine phosphatase: PSPH (146429065).
* L-Serine + L-Homocysteine => L-Cystathionine. L-Serine + L-Homocysteine <=> L-Cystathionine + H2O (R01290, EC 4.2.1.22). Catalysed by cystathionine beta-synthase: LOC146444109 (146444109), LOC146444110 (146444110).
* Aminoacetone => Methylglyoxal. Aminoacetone + H2O + Oxygen <=> Methylglyoxal + Ammonia + Hydrogen peroxide (R02529, EC 1.4.3.21). Catalysed by primary-amine oxidase: LOC146426544 (146426544), LOC146426545 (146426545).
* L-Threonine => 2-Oxobutanoate. L-Threonine <=> 2-Oxobutanoate + Ammonia (R00996, EC 4.3.1.19). Catalysed by threonine dehydratase: LOC146435481.
* L-Serine <=> D-Serine (R00589, EC 5.1.1.18). Catalysed by serine racemase: SRR (146429115).
* L-Serine => L-Cysteine. L-Serine + Hydrogen sulfide <=> L-Cysteine + H2O (R00891, EC 4.2.1.22). Catalysed by cystathionine beta-synthase: LOC146444109, LOC146444110.
* D-Glycerate <=> Hydroxypyruvate. D-Glycerate + NAD+ <=> Hydroxypyruvate + NADH + H+ (R01388, EC 1.1.1.81). Catalysed by glyoxylate/hydroxypyruvate reductase: GRHPR (146424180).
* D-Glycerate <=> Hydroxypyruvate. D-Glycerate + NADP+ <=> Hydroxypyruvate + NADPH + H+ (R01392, EC 1.1.1.79, 1.1.1.81). Catalysed by glyoxylate/hydroxypyruvate reductase: GRHPR.
* 2-Phospho-D-glycerate <=> 3-Phospho-D-glycerate (R01518, EC 5.4.2.11). Catalysed by 2,3-bisphosphoglycerate-dependent phosphoglycerate mutase: PGAM1 (146435247); bisphosphoglycerate/phosphoglycerate mutase: BPGM (146442714).

## Modules complete in this genome
* Creatine pathway (M00047)
* Betaine metabolism, animals, betaine => glycine (M00974)
